Organism: Parasulfuritortus cantonensis. Proteins placed by automatic annotation (unreviewed entries).

Other members. Genes: lspA (EZJ19_07080, A0A4V2NVZ2)

Pathway: lipoprotein biosynthesis (signal peptide cleavage) (protein modification) in Parasulfuritortus cantonensis.
